EMBL GEMs Chryseobacterium daeguense DSM 19388: Starch and sucrose metabolism
Organism: Chryseobacterium daeguense DSM 19388
3 reactions and 4 genes.
The model file names no subsystems; reactions are grouped by the subsystem or pathway that their identifiers have in BiGG, VMH, KEGG or MetaCyc, so a group may be only a fragment of its pathway.

1. Beta-glucosidase (BGLA), EC 3.2.1.74
   H2O + Cellobiose -> 2 D-Glucose  (cytosol)
   Genes: WP_027380556.1 or WP_027380667.1

2. Alpha glucosidase (MALT), EC 3.2.1.20
   H2O + Maltose -> 2 D-Glucose  (cytosol)
   Genes: WP_027378444.1

3. Alpha,alpha-trehalase (TREHe), EC 3.2.1.28
   H2O + Trehalose -> 2 D-Glucose  (extracellular space)
   Genes: WP_027379969.1